Nucleotide Salvage Pathway in Xanthomonas phaseoli pv. manihotis str. CIO151
Subsystem of Xam_BiGG_minimal_media (davidoctaviobotero/Xpm_metabolic_model), a genome-scale metabolic model of Xanthomonas phaseoli pv. manihotis str. CIO151. It holds 49 reactions and 32 genes.
The model file names no subsystems; reactions are grouped by the subsystem or pathway that their identifiers have in BiGG, VMH, KEGG or MetaCyc, so a group may be only a fragment of its pathway.

1. Adenylate kinase (ADK1), EC 2.7.4.3
   AMP C10H12N5O7P + ATP C10H12N5O13P3 <-> 2 ADP C10H12N5O10P2  (cytosol)
   Genes: 1185660.4.peg.3265 or 1185660.4.peg.1793

2. Adenosine kinase (ADNK1), EC 2.7.1.20, 2.7.1.74
   AMP C10H12N5O7P + ADP C10H12N5O10P2 + H+ <-> Adenosine + ATP C10H12N5O13P3  (cytosol)
   Genes: 1185660.4.peg.4445

3. Adenosine deaminase (ADA), EC 3.5.4.4
   H2O + Adenosine + H+ -> Ammonium + Inosine  (cytosol)
   Genes: 1185660.4.peg.306

4. Inosine hydrolase (INSH), EC 3.2.2.1, 3.2.2.2, 3.2.2.8
   D-Ribose + Hypoxanthine <-> H2O + Inosine  (cytosol)
   Genes: 1185660.4.peg.1160 or 1185660.4.peg.305 or 1185660.4.peg.3218

5. ADPribose diphosphatase (ADPRDP), EC 3.6.1.13
   H2O + ADPribose C15H21N5O14P2 -> AMP C10H12N5O7P + Alpha-D-Ribose 5-phosphate + 2 H+  (cytosol)
   Genes: 1185660.4.peg.941 or 1185660.4.peg.705

6. Adenine phosphoribosyltransferase (ADPT), EC 2.4.2.7, 2.4.2.8
   Adenine + 5-Phospho-alpha-D-ribose 1-diphosphate -> Diphosphate + AMP C10H12N5O7P  (cytosol)
   Genes: 1185660.4.peg.2042

7. Cytosine deaminase (CSND), EC 3.5.4.1
   H2O + Cytosine + H+ -> Uracil + Ammonium  (cytosol)
   Genes: 1185660.4.peg.664

8. Uracil phosphoribosyltransferase (UPPRT), EC 2.4.2.9
   5-Phospho-alpha-D-ribose 1-diphosphate + Uracil -> UMP C9H11N2O9P + Diphosphate  (cytosol)
   Genes: 1185660.4.peg.2162 and unknown gene

9. 5'-nucleotidase (UMP) (NTD2), EC 3.1.3.5
   H2O + UMP C9H11N2O9P -> Uridine + Phosphate  (cytosol)
   Genes: 1185660.4.peg.1452

10. UMP kinase (UMPK), EC 2.7.4.14, 2.7.4.22, 2.7.4.4
   UDP C9H11N2O12P2 + ADP C10H12N5O10P2 <-> UMP C9H11N2O9P + ATP C10H12N5O13P3  (cytosol)
   Genes: 1185660.4.peg.3265 or 1185660.4.peg.3224

11. Cytidylate kinase (CMP) (CYTK1), EC 2.7.4.14, 2.7.4.25
   CDP C9H12N3O11P2 + ADP C10H12N5O10P2 <-> ATP C10H12N5O13P3 + CMP C9H12N3O8P  (cytosol)
   Genes: 1185660.4.peg.2405

12. 5'-nucleotidase (CMP) (NTD4), EC 3.1.3.5, 3.1.3.91
   H2O + CMP C9H12N3O8P -> Cytidine + Phosphate  (cytosol)
   Genes: 1185660.4.peg.1452

13. Cytidine deaminase (CYTD), EC 3.5.4.5
   Cytidine + H2O + H+ -> Uridine + Ammonium  (cytosol)
   Genes: 1185660.4.peg.2394

14. Cytidylate kinase (dCMP) (CYTK2), EC 2.7.4.13, 2.7.4.14, 2.7.4.25
   DCMP C9H12N3O7P + ATP C10H12N5O13P3 <-> ADP C10H12N5O10P2 + DCDP C9H12N3O10P2  (cytosol)
   Genes: 1185660.4.peg.2405

15. Nucleoside-diphosphate kinase (ATP:dCDP) (NDPK7), EC 2.7.4.6
   DCTP C9H12N3O13P3 + ADP C10H12N5O10P2 <-> ATP C10H12N5O13P3 + DCDP C9H12N3O10P2  (cytosol)
   Genes: 1185660.4.peg.2232

16. DCTP deaminase (DCTPD), EC 3.5.4.13
   H2O + H+ + DCTP C9H12N3O13P3 -> DUTP C9H11N2O14P3 + Ammonium  (cytosol)
   Genes: 1185660.4.peg.2648

17. DUTP diphosphatase (DUTPDP), EC 3.6.1.-, 3.6.1.23, 3.6.1.9
   H2O + DUTP C9H11N2O14P3 -> Diphosphate + H+ + DUMP C9H11N2O8P  (cytosol)
   Genes: 1185660.4.peg.3789 or 1185660.4.peg.181

18. Deoxyuridine kinase (ATP:Deoxyuridine) (DURIK1), EC 2.7.1.145, 2.7.1.21
   H+ + DUMP C9H11N2O8P + ADP C10H12N5O10P2 <-> ATP C10H12N5O13P3 + Deoxyuridine  (cytosol)
   Genes: 1185660.4.peg.4131

19. 5'-nucleotidase (dUMP) (NTD1), EC 3.1.3.5, 3.1.3.89
   H2O + DUMP C9H11N2O8P -> Phosphate + Deoxyuridine  (cytosol)
   Genes: 1185660.4.peg.1452 or 1185660.4.peg.1767

20. Thymidylate synthase (TMDS), EC 2.1.1.45
   DUMP C9H11N2O8P + 5,10-Methylenetetrahydrofolate -> DTMP C10H13N2O8P + 7,8-Dihydrofolate  (cytosol)
   Genes: 1185660.4.peg.890

21. DTMP kinase (DTMPK), EC 2.7.4.12, 2.7.4.13, 2.7.4.9
   DTDP C10H13N2O11P2 + ADP C10H12N5O10P2 <-> DTMP C10H13N2O8P + ATP C10H12N5O13P3  (cytosol)
   Genes: 1185660.4.peg.3888

22. 5'-nucleotidase (dTMP) (NTD5), EC 3.1.3.35, 3.1.3.5, 3.1.3.89
   H2O + DTMP C10H13N2O8P -> Phosphate + Thymidine C10H14N2O5  (cytosol)
   Genes: 1185660.4.peg.1452

23. Thymidine kinase (ATP:thymidine) (TMDK1), EC 2.7.1.145, 2.7.1.21
   H+ + DTMP C10H13N2O8P + ADP C10H12N5O10P2 <-> ATP C10H12N5O13P3 + Thymidine C10H14N2O5  (cytosol)
   Genes: 1185660.4.peg.4131

24. Thymidine phosphorylase (TMDPP), EC 2.4.2.2, 2.4.2.4
   2-Deoxy-D-ribose 1-phosphate + Thymine C5H6N2O2 <-> Phosphate + Thymidine C10H14N2O5  (cytosol)
   Genes: 1185660.4.peg.3230 or 1185660.4.peg.945

25. Nucleoside-diphosphate kinase (ATP:dUDP) (NDPK6), EC 2.7.4.6
   ATP C10H12N5O13P3 + DUDP C9H11N2O11P2 <-> ADP C10H12N5O10P2 + DUTP C9H11N2O14P3  (cytosol)
   Genes: 1185660.4.peg.2232

26. Deoxyguanylate kinase (dGMP:ATP) (DGK1), EC 2.7.4.12, 2.7.4.13, 2.7.4.8
   DGMP C10H12N5O7P + ATP C10H12N5O13P3 <-> DGDP C10H12N5O10P2 + ADP C10H12N5O10P2  (cytosol)
   Genes: 1185660.4.peg.3224 or 1185660.4.peg.3224

27. Guanylate kinase (GMP:ATP) (GK1), EC 2.7.4.8
   GMP C10H12N5O8P + ATP C10H12N5O13P3 <-> GDP C10H12N5O11P2 + ADP C10H12N5O10P2  (cytosol)
   Genes: 1185660.4.peg.3224 or 1185660.4.peg.3224

28. Guanine deaminase (GUAD), EC 3.5.4.3
   Guanine + H2O + H+ -> Xanthine + Ammonium  (cytosol)
   Genes: 1185660.4.peg.306

29. Hypoxanthine dehydrogenase (HXAND), EC 1.17.1.4
   Xanthine + H+ + NADH <-> H2O + Hypoxanthine + NAD+  (cytosol)
   Genes: 1185660.4.peg.1213 or 1185660.4.peg.3113

30. Hypoxanthine phosphoribosyltransferase (Hypoxanthine) (HXPRT), EC 2.4.2.8
   Hypoxanthine + 5-Phospho-alpha-D-ribose 1-diphosphate -> Diphosphate + IMP C10H11N4O8P  (cytosol)
   Genes: 1185660.4.peg.1567

31. 5'-nucleotidase (IMP) (NTD11), EC 3.1.3.5, 3.1.3.99
   H2O + IMP C10H11N4O8P -> Phosphate + Inosine  (cytosol)
   Genes: 1185660.4.peg.1452

32. Purine-nucleoside phosphorylase (Xanthosine) (PUNP7), EC 2.4.2.-, 2.4.2.1
   Xanthine + Alpha-D-Ribose 1-phosphate <-> Phosphate + Xanthosine  (cytosol)
   Genes: 1185660.4.peg.706

33. Xanthosine hydrolase (XTSNH), EC 3.2.2.1
   D-Ribose + Xanthine <-> H2O + Xanthosine  (cytosol)
   Genes: 1185660.4.peg.3218 or 1185660.4.peg.305 or 1185660.4.peg.1160

34. Xanthine dehydrogenase (XAND), EC 1.17.1.4
   H2O + Xanthine + NAD+ -> Urate C5H4N4O3 + H+ + NADH  (cytosol)
   Genes: 1185660.4.peg.1213 or 1185660.4.peg.3113

35. Xanthine phosphoribosyltransferase (XPPT), EC 2.4.2.22, 2.4.2.8
   Xanthine + 5-Phospho-alpha-D-ribose 1-diphosphate -> Xanthosine 5'-phosphate + Diphosphate  (cytosol)
   Genes: 1185660.4.peg.1567

36. 5'-nucleotidase (XMP) (NTD10), EC 3.1.3.5
   Xanthosine 5'-phosphate + H2O -> Phosphate + Xanthosine  (cytosol)
   Genes: 1185660.4.peg.1452

37. Nucleoside-diphosphate kinase (ATP:UDP) (NDPK2), EC 2.7.4.6
   UTP C9H11N2O15P3 + ADP C10H12N5O10P2 <-> UDP C9H11N2O12P2 + ATP C10H12N5O13P3  (cytosol)
   Genes: 1185660.4.peg.2232

38. Ribonucleoside-diphosphate reductase (UDP) (RNDR4), EC 1.17.4.1
   UDP C9H11N2O12P2 + Reduced thioredoxin -> DUDP C9H11N2O11P2 + H2O + Oxidized thioredoxin  (cytosol)
   Genes: 1185660.4.peg.4241 or 1185660.4.peg.4242

39. Nucleoside-diphosphate kinase (ATP:CDP) (NDPK3), EC 2.7.4.6
   CDP C9H12N3O11P2 + ATP C10H12N5O13P3 <-> CTP C9H12N3O14P3 + ADP C10H12N5O10P2  (cytosol)
   Genes: 1185660.4.peg.2232

40. Nucleoside-diphosphate kinase (ATP:dTDP) (NDPK4), EC 2.7.4.6
   DTDP C10H13N2O11P2 + ATP C10H12N5O13P3 <-> DTTP C10H13N2O14P3 + ADP C10H12N5O10P2  (cytosol)
   Genes: 1185660.4.peg.2232

41. Nucleoside-diphosphate kinase (ATP:dADP) (NDPK8), EC 2.7.4.6
   DATP C10H12N5O12P3 + ADP C10H12N5O10P2 <-> ATP C10H12N5O13P3 + DADP C10H12N5O9P2  (cytosol)
   Genes: 1185660.4.peg.2232

42. 5'-nucleotidase (dCMP) (NTD3), EC 3.1.3.5, 3.1.3.89
   DCMP C9H12N3O7P + H2O -> Deoxycytidine + Phosphate  (cytosol)
   Genes: 1185660.4.peg.1452

43. Deoxycytidine deaminase (DCYTD), EC 3.5.4.5
   Deoxycytidine + H2O + H+ -> Ammonium + Deoxyuridine  (cytosol)
   Genes: 1185660.4.peg.2394

44. 5'-nucleotidase (dAMP) (NTD6), EC 3.1.3.5, 3.1.3.89
   DAMP C10H12N5O6P + H2O -> Deoxyadenosine + Phosphate  (cytosol)
   Genes: 1185660.4.peg.1452

45. Deoxyadenosine deaminase (DADA), EC 3.5.4.4
   H+ + Deoxyadenosine + H2O -> Deoxyinosine + Ammonium  (cytosol)
   Genes: 1185660.4.peg.306

46. 5'-nucleotidase (AMP) (NTD7), EC 3.1.3.5
   H2O + AMP C10H12N5O7P -> Phosphate + Adenosine  (cytosol)
   Genes: 1185660.4.peg.1452

47. Ribonucleoside-diphosphate reductase (ADP) (RNDR1), EC 1.17.4.1
   Reduced thioredoxin + ADP C10H12N5O10P2 -> DADP C10H12N5O9P2 + H2O + Oxidized thioredoxin  (cytosol)
   Genes: 1185660.4.peg.4241 or 1185660.4.peg.4242

48. Ribonucleoside-diphosphate reductase (GDP) (RNDR2), EC 1.17.4.1
   GDP C10H12N5O11P2 + Reduced thioredoxin -> Oxidized thioredoxin + DGDP C10H12N5O10P2 + H2O  (cytosol)
   Genes: 1185660.4.peg.4241 or 1185660.4.peg.4242

49. Ribonucleoside-diphosphate reductase (CDP) (RNDR3), EC 1.17.4.1
   CDP C9H12N3O11P2 + Reduced thioredoxin -> H2O + Oxidized thioredoxin + DCDP C9H12N3O10P2  (cytosol)
   Genes: 1185660.4.peg.4241 or 1185660.4.peg.4242